A KEGG organism pathway
Organism: Selenomonas dianae (Prokaryotes > Bacteria > other Bacillota > Selenomonas)
Derived from the reference map by orthology, which does not show that the pathway is active here.

## Genes
mfd (QU667_03465): transcription-repair coupling factor [K03723; EC 5.6.2.4]
uvrA (QU667_08055): excinuclease ABC subunit UvrA [K03701]
uvrB (QU667_08070): excinuclease ABC subunit UvrB [K03702]
uvrC (QU667_03400): excinuclease ABC subunit UvrC [K03703]
pcrA (QU667_05945): DNA helicase PcrA [K03657; EC 5.6.2.4]
polA (QU667_09230): DNA polymerase I [K02335; EC 2.7.7.7]
ligA (QU667_05940): NAD-dependent DNA ligase LigA [K01972; EC 6.5.1.2]

Name of this pathway: Nucleotide excision repair - Selenomonas dianae
KEGG pathway sdia03420
Class: Genetic Information Processing > Replication and repair
